Organism: Brevibacillus brevis NBRC 100599. Proteins placed by automatic annotation (unreviewed entries).

Member: acyl phosphate:glycerol-3-phosphate acyltransferase (EC 2.3.1.275). Genes: plsY (BBR47_24490, C0ZCB7)
  an acyl phosphate + sn-glycerol 3-phosphate = a 1-acyl-sn-glycero-3-phosphate + phosphate [RHEA:34075]

Pathway: phospholipid metabolism (lipid metabolism) in Brevibacillus brevis NBRC 100599.
